A KEGG organism pathway
Organism: Pyxicephalus adspersus (African bullfrog) (Eukaryotes > Animals > Amphibians > Anura)
The steps and any description are KEGG's general ones. This genome's genes are matched to them by orthology.
Only part of this genome's gene assignments is listed here.

## Reactions
- Phosphatidylcholine => Linoleate. Phosphatidylcholine + H2O <=> 1-Acyl-sn-glycero-3-phosphocholine + Linoleate (R07064, EC 3.1.1.4). Catalysed by secretory phospholipase A2: PLA2G12A (140326801), 140335995, PLA2G1B (140338606), PLA2G12B (140338829), 140341142, 140341454, PROCA1 (140343519); phospholipase B1, membrane-associated: PLB1 (140329916), 140342720; cytosolic phospholipase A2: 140341768, 140341858; calcium-independent phospholipase A2: PLA2G6 (140337399).

This pathway is Linoleic acid metabolism - Pyxicephalus adspersus (African bullfrog).
KEGG pathway pads00591
Class: Metabolism > Lipid metabolism
